Organism: Podilymbus podiceps. Proteins placed by automatic annotation (unreviewed entries).

Sub-pathway: (R)-mevalonate from acetyl-CoA
Step 2 of 3: hydroxymethylglutaryl-CoA synthase (EC 2.3.3.10). Genes: Hmgcs2 (PODPOD_R12339, A0A7L0SQ37), Hmgcs1_0 (PODPOD_R08543, A0A7L0TC36), Hmgcs1_1 (PODPOD_R01302, A0A7L0TL86)
  acetoacetyl-CoA + acetyl-CoA + H2O = (3S)-3-hydroxy-3-methylglutaryl-CoA + CoA + H(+) [RHEA:10188]
Step 3 of 3: hydroxymethylglutaryl-CoA reductase (NADPH) (EC 1.1.1.34). Genes: Hmgcr (PODPOD_R07386, A0A7L0THN3)
  (R)-mevalonate + 2 NADP(+) + CoA = (3S)-3-hydroxy-3-methylglutaryl-CoA + 2 NADPH + 2 H(+) [RHEA:15989]

Pathway: (R)-mevalonate biosynthesis (metabolic intermediate biosynthesis) in Podilymbus podiceps.
